Pathway: Histidine metabolism - Acropora millepora
KEGG pathway amil00340
Organism: Acropora millepora (Eukaryotes > Animals > other Eumetazoa > Cnidarians)
Genes are placed on KEGG's reference pathway by orthology. The organism may not use every step.
Class: Metabolism > Amino acid metabolism

## Histidine degradation, histidine => N-formiminoglutamate => glutamate (module M00045, complete in this genome)
Step 1: L-Histidine => Urocanate. L-Histidine <=> Urocanate + Ammonia (R01168, EC 4.3.1.3). Catalysed by histidine ammonia-lyase: 114955730.
Step 2: Urocanate => 4-Imidazolone-5-propanoate. 4-Imidazolone-5-propanoate <=> Urocanate + H2O (R02914, EC 4.2.1.49). Catalysed by urocanate hydratase: 114955729.
Step 3: 4-Imidazolone-5-propanoate => N-Formimino-L-glutamate. 4-Imidazolone-5-propanoate + H2O <=> N-Formimino-L-glutamate (R02288, EC 3.5.2.7). Catalysed by imidazolonepropionase: 114953741.
Step 4: N-Formimino-L-glutamate => N-Formyl-L-glutamate. Reaction R02286. No gene is listed for this step.
Step 5: N-Formyl-L-glutamate => L-Glutamate. Reaction R00525. No gene is listed for this step.
  Alternative to steps 4-5: N-Formimino-L-glutamate <=> L-Glutamate. 5-Formiminotetrahydrofolate + L-Glutamate <=> Tetrahydrofolate + N-Formimino-L-glutamate (R02287, EC 2.1.2.5). Catalysed by glutamate formiminotransferase / formiminotetrahydrofolate cyclodeaminase: 114963406.

## Further reactions
  L-Histidinol phosphate => L-Histidinol. L-Histidinol phosphate + H2O <=> L-Histidinol + Orthophosphate (R03013, EC 3.1.3.15). Catalysed by histidinol-phosphatase (PHP family): 114968860.
  S-(Hercyn-2-yl)-L-cysteine S-oxide => Ergothioneine. S-(Hercyn-2-yl)-L-cysteine S-oxide + Reduced acceptor <=> Ergothioneine + Pyruvate + Ammonia + Acceptor (R11023, EC 4.4.1.36). Catalysed by hercynylcysteine S-oxide lyase: 114953073.
  Imidazole-4-acetaldehyde => Imidazole-4-acetate. Imidazole-4-acetaldehyde + NAD+ + H2O <=> Imidazole-4-acetate + NADH + H+ (R04065, EC 1.2.1.3). Catalysed by aldehyde dehydrogenase (NAD+): 114976551, 114946847; aldehyde dehydrogenase family 9 member A1: 114969260; aldehyde dehydrogenase family 7 member A1: 114950886.
  Carnosine => L-Histidine. Carnosine + H2O <=> beta-Alanine + L-Histidine (R01166, EC 3.4.13.18). Catalysed by cytosolic nonspecific dipeptidase: 114951152, 114951153.
  Histamine => Imidazole-4-acetaldehyde. Histamine + Oxygen + H2O <=> Imidazole-4-acetaldehyde + Ammonia + Hydrogen peroxide (R02150, EC 1.4.3.22). Catalysed by diamine oxidase: 114956446, 114960919, 114962028, 114962043.
  Histamine => N-Methylhistamine. S-Adenosyl-L-methionine + Histamine <=> S-Adenosyl-L-homocysteine + N-Methylhistamine (R02155, EC 2.1.1.8). Catalysed by histamine N-methyltransferase: 114971044, 114964256, 114964257, 114964262, 114964267, 114953965.
  N-Methylhistamine => Methylimidazole acetaldehyde. N-Methylhistamine + H2O + Oxygen <=> Methylimidazole acetaldehyde + Ammonia + Hydrogen peroxide (R04674, EC 1.4.3.22, 1.4.3.4). Catalysed by monoamine oxidase: 114956393, 114955345, 114965756; diamine oxidase: 114956446, 114960919, 114962028, 114962043.
  Carnosine => beta-Alanyl-N(pi)-methyl-L-histidine. S-Adenosyl-L-methionine + Carnosine <=> S-Adenosyl-L-homocysteine + beta-Alanyl-N(pi)-methyl-L-histidine (R02144, EC 2.1.1.22). Catalysed by carnosine N-methyltransferase: 114975972.

## Compounds on the reference map, across all species
L-Glutamate; 2-Oxoglutarate; L-Aspartate; 5-Phospho-alpha-D-ribose 1-diphosphate; L-Histidine; Carnosine; Histamine; N-Formimino-L-glutamate; Urocanate; L-Histidinol; N-Formyl-L-aspartate; N-Formyl-L-glutamate; L-Histidinol phosphate; N(pi)-Methyl-L-histidine; beta-Alanyl-N(pi)-methyl-L-histidine; 3-(Imidazol-4-yl)-2-oxopropyl phosphate; L-Histidinal; 1-(5-Phospho-D-ribosyl)-ATP; Phosphoribosyl-AMP; Imidazole-4-acetate; Imidazol-5-yl-pyruvate; N-Formimino-L-aspartate; 4-Imidazolone-5-propanoate; 1-(5-Phosphoribosyl)imidazole-4-acetate; D-erythro-1-(Imidazol-4-yl)glycerol 3-phosphate; 1-(5'-Phosphoribosyl)-5-amino-4-imidazolecarboxamide; 5-(5-Phospho-D-ribosylaminoformimino)-1-(5-phosphoribosyl)-imidazole-4-carboxamide; N-(5'-Phospho-D-1'-ribulosylformimino)-5-amino-1-(5''-phospho-D-ribosyl)-4-imidazolecarboxamide; N-Methylhistamine; Imidazole-4-acetaldehyde; (1-Ribosylimidazole)-4-acetate; 4-Imidazolone-5-acetate; 4-(beta-Acetylaminoethyl)imidazole; Hydantoin-5-propionate; Imidazole lactate; Ergothioneine; Thiourocanic acid; 4-Oxoglutaramate; Hercynine; Methylimidazole acetaldehyde; Methylimidazoleacetic acid; N-Carbamyl-L-glutamate; Isoglutamine; Formylisoglutamine; Dihydrourocanate; S-(Hercyn-2-yl)-L-cysteine S-oxide; gamma-L-Glutamyl-S-(hercyn-2-yl)-L-cysteine S-oxide

## Modules complete in this genome
  Histidine degradation, histidine => N-formiminoglutamate => glutamate (M00045)

## Related pathways
  Pentose phosphate pathway; Purine metabolism; Alanine, aspartate and glutamate metabolism
